AMP biosynthesis via salvage pathway in Qiania dongpingensis

Class: Purine metabolism. Proteins placed by automatic annotation (unreviewed entries).

Sub-pathway: AMP from ADP
Step 1 of 1: adenylate kinase (EC 2.7.4.3). Genes: adk (H9Q78_10575, A0A7G9G255)
  AMP + ATP = 2 ADP [RHEA:12973]

Sub-pathway: AMP from adenine
Step 1 of 1: adenine phosphoribosyltransferase (EC 2.4.2.7). Genes: apt (H9Q78_07285, A0A7G9G0H0)
  AMP + diphosphate = 5-phospho-alpha-D-ribose 1-diphosphate + adenine [RHEA:16609]
